Organism: Zea mays P39
Source: MaizeGDB_E2P2_P39 E2P2 pathway table (computationally predicted pathway/genome database)

Steps:
1. UDP-α-D-glucose + H2O + 2 NAD+ => UDP-α-D-glucuronate + 2 NADH + 3 H+ (EC 1.1.1.22)
   enzyme: UDP-glucose 6-dehydrogenase, encoded by Zm00040ab053310, Zm00040ab061330, Zm00040ab229100

Genes (3): Zm00040ab053310, Zm00040ab061330, Zm00040ab229100

This is the pathway UDP-α-D-glucuronate biosynthesis (from UDP-glucose)

Identifier: PWY-7346
Synonyms: UDP-α-D-glucuronate biosynthesis; UDP-glucuronic acid biosynthesis (from UDP-glucose); UDP-GlcA biosynthesis
Pathway class: UDP-sugar Biosynthesis
Part of: UDP-α-D-xylose biosynthesis
Linked pathways: UDP-α-D-glucose -> UDP-α-D-glucose biosynthesis I
Evidence in the reference record: experimental

Summary (from the reference record of this pathway):
General Background UDP-α-D-glucuronate is a common compound found in all kingdoms of life. In some Gram-negative bacteria it is a precursor for synthesis of the O-antigen, a component of the outer membrane lipopolysaccharides (see superpathway of UDP-glucose-derived O-antigen building blocks biosynthesis), or of cell wall components such as colanic acid (see colanic acid building blocks biosynthesis). In some Gram-positive bacteria it is involved in the synthesis of the capsular polysaccharide [PMID 7929009]. In plants a large amount of the cell-wall biomass is derived from UDP-α-D-glucuronate through the complex interconversion of nucleotide sugars (for review see [PMID 15134748]). UDP-α-D-glucuronate is converted to a number of other sugars including UDP-α-D-galacturonate, UDP-α-D-xylose and UDP-β-L-arabinopyranose (see UDP-sugars interconversion), which form diverse plant cell wall hemicellulose polymers. In animals UDP-α-D-glucuronate is an intermediate in the synthesis of L-ascorbate by certain organsisms (see L-ascorbate biosynthesis IV and L-ascorbate biosynthesis V). The other anomeric form, β-D-glucuronate, is found in glycosaminoglycan side chains of proteoglycan core proteins and polymers, such as hyaluronan and chondroitin sulfate. It is also the substrate for liver glucuronosyltransferases that glucuronidate xenobiotics and some endogenous compounds in an important pathway for the metabolism of toxins and drugs. The resulting glucuronides are rapidly excreted through the biliary tract or kidneys (in [PMID 9737970]). About This Pathway The most common route for formation of UDP-α-D-glucuronate is by the hydroxylation of UDP-α-D-glucose, catalyzed by EC 1.1.1.22, UDP-glucose 6-dehydrogenase. A second route has been observed in plants, starting with the polyol myo-inositol (see UDP-α-D-glucuronate biosynthesis (from myo-inositol)).
